EIF5A hypusination in Nasonia vitripennis

Class: Protein modification. Proteins placed by automatic annotation (unreviewed entries).

Member: deoxyhypusine monooxygenase (EC 1.14.99.29). Genes: 116415676 (A0A7M7QZK5)
  [eIF5A protein]-deoxyhypusine + AH2 + O2 = [eIF5A protein]-hypusine + A + H2O [RHEA:14101]
